MapMan bin: Coenzyme metabolism > coenzyme A biosynthesis > phosphopantetheine adenylyl transferase
Species: Eragrostis curvula
Database: MapMan bin assignment (PLAZA 5.0)
Identifier: 7.4.5
Parent bin: Coenzyme metabolism > coenzyme A biosynthesis

Genes assigned to this bin (1):
- EJB05_15400
